A KEGG organism pathway
Organism: Granulicella mallensis (Prokaryotes > Bacteria > Acidobacteriota > Granulicella)
Projected from a reference pathway through KEGG orthologs, so not all of it need apply to this organism.

## Reactions
* D-Glucose 1-phosphate => dTDP-glucose. dTTP + D-Glucose 1-phosphate <=> Diphosphate + dTDP-glucose (R02328, EC 2.7.7.24). Catalysed by glucose-1-phosphate thymidylyltransferase: AciX8_2623, AciX8_4139.
* dTDP-glucose => dTDP-4-oxo-6-deoxy-D-glucose. dTDP-glucose <=> dTDP-4-oxo-6-deoxy-D-glucose + H2O (R06513, EC 4.2.1.46). Catalysed by dTDP-glucose 4,6-dehydratase: AciX8_1879, AciX8_2624.

## Compounds on the reference map, across all species
D-Glucose 1-phosphate; dTDP-glucose; dTDP-4-amino-4,6-dideoxy-D-glucose; Acarbose; dTDP-4-oxo-6-deoxy-D-glucose; Validamycin A; 2-epi-5-epi-Valiolone; 2-epi-5-epi-Valiolone 7-phosphate; 5-epi-Valiolone 7-phosphate; 5-epi-Valiolone; 2-Keto-5-epi-valiolone; Valienone; Valienone 7-phosphate; Salbostatin; Cetoniacytone A; Validoxylamine A; alpha-D-Sedoheptulopyranose 7-phosphate; Acarbose 7IV-phosphate; 5-epi-Valiolol 7-phosphate; 1-epi-Valienol 7-phosphate; 1,7-Diphospho-1-epi-valienol; NDP-1-epi-valienol 7-phosphate; dTDP-acarviose-7-phosphate; 1-epi-Valienol 1-phosphate; NDP-1-epi-valienol; Salbostatin 6'-phosphate; Validamine 7-phosphate; Validone 7-phosphate; Validoxylamine A 7'-phosphate; 2-Amino-5-epi-valiolone; 2-Aminovalienone; Cetoniacytone B; Validamycin B; Valienol 1-phosphate; GDP-valienol; Valienol 7-phosphate

Name of this pathway: Acarbose and validamycin biosynthesis - Granulicella mallensis
KEGG pathway gma00525
Class: Metabolism > Biosynthesis of other secondary metabolites

## Related pathways
* Pentose phosphate pathway; Amino sugar and nucleotide sugar metabolism
